(R)-mevalonate biosynthesis in Chaetops frenatus

Class: Metabolic intermediate biosynthesis. Proteins placed by automatic annotation (unreviewed entries).

Sub-pathway: (R)-mevalonate from acetyl-CoA
Step 2 of 3: hydroxymethylglutaryl-CoA synthase (EC 2.3.3.10). Genes: Hmgcs2 (CHAFRE_R07496, A0A7L3EEB5), Hmgcs1 (CHAFRE_R07973, A0A7L3EJZ4)
  acetoacetyl-CoA + acetyl-CoA + H2O = (3S)-3-hydroxy-3-methylglutaryl-CoA + CoA + H(+) [RHEA:10188]
